Organism: Kribbella antiqua. Proteins placed by automatic annotation (unreviewed entries).

Sub-pathway: IMP from 5-formamido-1-(5-phospho-D-ribosyl)imidazole-4-carboxamide
Step 1 of 1: IMP cyclohydrolase (EC 3.5.4.10); phosphoribosylaminoimidazolecarboxamide formyltransferase (EC 2.1.2.3). Genes: purH (EV646_11192, A0A4V2S3D1)
  IMP + H2O = 5-formamido-1-(5-phospho-D-ribosyl)imidazole-4-carboxamide [RHEA:18445]
  (6R)-10-formyltetrahydrofolate + 5-amino-1-(5-phospho-beta-D-ribosyl)imidazole-4-carboxamide = 5-formamido-1-(5-phospho-D-ribosyl)imidazole-4-carboxamide + (6S)-5,6,7,8-tetrahydrofolate [RHEA:22192]

Sub-pathway: N(1)-(5-phospho-D-ribosyl)glycinamide from 5-phospho-alpha-D-ribose 1-diphosphate
Step 1 of 2: amidophosphoribosyltransferase (EC 2.4.2.14). Genes: purF (EV646_10585, A0A4R2ISJ7)
  5-phospho-beta-D-ribosylamine + L-glutamate + diphosphate = 5-phospho-alpha-D-ribose 1-diphosphate + L-glutamine + H2O [RHEA:14905]
Step 2 of 2: phosphoribosylamine--glycine ligase (EC 6.3.4.13). Genes: purD (EV646_11583, A0A4R2IBN0)
  5-phospho-beta-D-ribosylamine + glycine + ATP = N(1)-(5-phospho-beta-D-ribosyl)glycinamide + ADP + phosphate + H(+) [RHEA:17453]

Sub-pathway: N(2)-formyl-N(1)-(5-phospho-D-ribosyl)glycinamide from N(1)-(5-phospho-D-ribosyl)glycinamide (10-formyl THF route)
Step 1 of 1: phosphoribosylglycinamide formyltransferase 1 (EC 2.1.2.2). Genes: purN (EV646_11193, A0A4R2IGF2)
  N(1)-(5-phospho-beta-D-ribosyl)glycinamide + (6R)-10-formyltetrahydrofolate = N(2)-formyl-N(1)-(5-phospho-beta-D-ribosyl)glycinamide + (6S)-5,6,7,8-tetrahydrofolate + H(+) [RHEA:15053]

Sub-pathway: 5-amino-1-(5-phospho-D-ribosyl)imidazole from N(2)-formyl-N(1)-(5-phospho-D-ribosyl)glycinamide
Step 1 of 2: phosphoribosylformylglycinamidine synthase (EC 6.3.5.3). Genes: purS (EV646_11569, A0A4R2IDB0), purL (EV646_11566, A0A4R2IFQ0)
  N(2)-formyl-N(1)-(5-phospho-beta-D-ribosyl)glycinamide + L-glutamine + ATP + H2O = 2-formamido-N(1)-(5-O-phospho-beta-D-ribosyl)acetamidine + L-glutamate + ADP + phosphate + H(+) [RHEA:17129]
Step 1 of 2: phosphoribosylformylglycinamidine synthase (EC 6.3.5.3); glutaminase (EC 3.5.1.2). Genes: purQ (EV646_11568, A0A4R2IBD7)
  N(2)-formyl-N(1)-(5-phospho-beta-D-ribosyl)glycinamide + L-glutamine + ATP + H2O = 2-formamido-N(1)-(5-O-phospho-beta-D-ribosyl)acetamidine + L-glutamate + ADP + phosphate + H(+) [RHEA:17129]
  L-glutamine + H2O = L-glutamate + NH4(+) [RHEA:15889]
Step 2 of 2: phosphoribosylformylglycinamidine cyclo-ligase (EC 6.3.3.1). Genes: purM (EV646_10584, A0A4R2IQ76)
  2-formamido-N(1)-(5-O-phospho-beta-D-ribosyl)acetamidine + ATP = 5-amino-1-(5-phospho-beta-D-ribosyl)imidazole + ADP + phosphate + H(+) [RHEA:23032]

Sub-pathway: 5-amino-1-(5-phospho-D-ribosyl)imidazole-4-carboxylate from 5-amino-1-(5-phospho-D-ribosyl)imidazole (N5-CAIR route)
Step 1 of 2: 5-(carboxyamino)imidazole ribonucleotide synthase (EC 6.3.4.18). Genes: purK (EV646_106102, A0A4R2INW6)
  5-amino-1-(5-phospho-beta-D-ribosyl)imidazole + hydrogencarbonate + ATP = 5-carboxyamino-1-(5-phospho-D-ribosyl)imidazole + ADP + phosphate + 2 H(+) [RHEA:19317]
Step 2 of 2: 5-(carboxyamino)imidazole ribonucleotide mutase (EC 5.4.99.18). Genes: purE (EV646_106101, A0A4R2IQ99)
  5-carboxyamino-1-(5-phospho-D-ribosyl)imidazole + H(+) = 5-amino-1-(5-phospho-D-ribosyl)imidazole-4-carboxylate [RHEA:13193]

Sub-pathway: 5-amino-1-(5-phospho-D-ribosyl)imidazole-4-carboxamide from 5-amino-1-(5-phospho-D-ribosyl)imidazole-4-carboxylate
Step 1 of 2: phosphoribosylaminoimidazolesuccinocarboxamide synthase (EC 6.3.2.6). Genes: purC (EV646_11571, A0A4V2S2S1)
  5-amino-1-(5-phospho-D-ribosyl)imidazole-4-carboxylate + L-aspartate + ATP = (2S)-2-[5-amino-1-(5-phospho-beta-D-ribosyl)imidazole-4-carboxamido]succinate + ADP + phosphate + 2 H(+) [RHEA:22628]
Step 2 of 2: adenylosuccinate lyase (EC 4.3.2.2). Genes: EV646_11580 (A0A4R2ICP7)
  (2S)-2-[5-amino-1-(5-phospho-beta-D-ribosyl)imidazole-4-carboxamido]succinate = 5-amino-1-(5-phospho-beta-D-ribosyl)imidazole-4-carboxamide + fumarate [RHEA:23920]
  N(6)-(1,2-dicarboxyethyl)-AMP = fumarate + AMP [RHEA:16853]

Pathway: IMP biosynthesis via de novo pathway (purine metabolism) in Kribbella antiqua.
